Peptidoglycan biosynthesis in Schwartzia succinivorans DSM 10502

Class: Cell wall biogenesis. Proteins placed by automatic annotation (unreviewed entries).

Member: D-alanine--D-alanine ligase (EC 6.3.2.4). Genes: ddl (SAMN02745190_00398, A0A1M4T851)
  2 D-alanine + ATP = D-alanyl-D-alanine + ADP + phosphate + H(+) [RHEA:11224]
Member: UDP-N-acetylmuramate dehydrogenase (EC 1.3.1.98). Genes: murB (SAMN02745190_01014, A0A1M4VWQ4)
  UDP-N-acetyl-alpha-D-muramate + NADP(+) = UDP-N-acetyl-3-O-(1-carboxyvinyl)-alpha-D-glucosamine + NADPH + H(+) [RHEA:12248]
Member: glutamate racemase (EC 5.1.1.3). Genes: murI (SAMN02745190_02402, A0A1M5ARF2)
  L-glutamate = D-glutamate [RHEA:12813]
Member: UDP-N-acetylmuramoyl-L-alanine--D-glutamate ligase (EC 6.3.2.9). Genes: murD (SAMN02745190_00395, A0A1M4T7W3)
  UDP-N-acetyl-alpha-D-muramoyl-L-alanine + D-glutamate + ATP = UDP-N-acetyl-alpha-D-muramoyl-L-alanyl-D-glutamate + ADP + phosphate + H(+) [RHEA:16429]
Member: UDP-N-acetylglucosamine 1-carboxyvinyltransferase (EC 2.5.1.7). Genes: murA (SAMN02745190_01614, A0A1M4XV32)
  phosphoenolpyruvate + UDP-N-acetyl-alpha-D-glucosamine = UDP-N-acetyl-3-O-(1-carboxyvinyl)-alpha-D-glucosamine + phosphate [RHEA:18681]
Member: UDP-N-acetylmuramate--L-alanine ligase (EC 6.3.2.8). Genes: murC (SAMN02745190_00397, A0A1M4T832)
  UDP-N-acetyl-alpha-D-muramate + L-alanine + ATP = UDP-N-acetyl-alpha-D-muramoyl-L-alanine + ADP + phosphate + H(+) [RHEA:23372]
Member: UDP-N-acetylmuramoyl-L-alanyl-D-glutamate--2,6-diaminopimelate ligase (EC 6.3.2.13). Genes: murE (SAMN02745190_00392, A0A1M4T7Q6)
  UDP-N-acetyl-alpha-D-muramoyl-L-alanyl-D-glutamate + meso-2,6-diaminopimelate + ATP = UDP-N-acetyl-alpha-D-muramoyl-L-alanyl-gamma-D-glutamyl-meso-2,6-diaminopimelate + ADP + phosphate + H(+) [RHEA:23676]
Member: peptidoglycan glycosyltransferase (EC 2.4.99.28). Genes: rodA (SAMN02745190_02306, A0A1M5AGB1)
  [GlcNAc-(1->4)-Mur2Ac(oyl-L-Ala-gamma-D-Glu-L-Lys-D-Ala-D-Ala)](n)-di-trans,octa-cis-undecaprenyl diphosphate + beta-D-GlcNAc-(1->4)-Mur2Ac(oyl-L-Ala-gamma-D-Glu-L-Lys-D-Ala-D-Ala)-di-trans,octa-cis-undecaprenyl diphosphate = [GlcNAc-(1->4)-Mur2Ac(oyl-L-Ala-gamma-D-Glu-L-Lys-D-Ala-D-Ala)](n+1)-di-trans,octa-cis-undecaprenyl diphosphate + di-trans,octa-cis-undecaprenyl diphosphate + H(+) [RHEA:23708]
Member: UDP-N-acetylmuramoyl-tripeptide--D-alanyl-D-alanine ligase (EC 6.3.2.10). Genes: murF (SAMN02745190_00393, A0A1M4T7L1)
  D-alanyl-D-alanine + UDP-N-acetyl-alpha-D-muramoyl-L-alanyl-gamma-D-glutamyl-meso-2,6-diaminopimelate + ATP = UDP-N-acetyl-alpha-D-muramoyl-L-alanyl-gamma-D-glutamyl-meso-2,6-diaminopimeloyl-D-alanyl-D-alanine + ADP + phosphate + H(+) [RHEA:28374]
Member: phospho-N-acetylmuramoyl-pentapeptide-transferase (EC 2.7.8.13). Genes: mraY (SAMN02745190_00394, A0A1M4T7N3)
  UDP-N-acetyl-alpha-D-muramoyl-L-alanyl-gamma-D-glutamyl-meso-2,6-diaminopimeloyl-D-alanyl-D-alanine + di-trans,octa-cis-undecaprenyl phosphate = di-trans,octa-cis-undecaprenyl diphospho-N-acetyl-alpha-D-muramoyl-L-alanyl-D-glutamyl-meso-2,6-diaminopimeloyl-D-alanyl-D-alanine + UMP [RHEA:28386]
Member: undecaprenyldiphospho-muramoylpentapeptide beta-N-acetylglucosaminyltransferase (EC 2.4.1.227). Genes: murG (SAMN02745190_00396, A0A1M4T848)
  di-trans,octa-cis-undecaprenyl diphospho-N-acetyl-alpha-D-muramoyl-L-alanyl-D-glutamyl-meso-2,6-diaminopimeloyl-D-alanyl-D-alanine + UDP-N-acetyl-alpha-D-glucosamine = di-trans,octa-cis-undecaprenyl diphospho-[N-acetyl-alpha-D-glucosaminyl-(1->4)]-N-acetyl-alpha-D-muramoyl-L-alanyl-D-glutamyl-meso-2,6-diaminopimeloyl-D-alanyl-D-alanine + UDP + H(+) [RHEA:31227]
Other members. Genes: SAMN02745190_00035 (A0A1M4S971), SAMN02745190_00493 (A0A1M4TIJ0), SAMN02745190_01056 (A0A1M4W0T2)
